# Biotin metabolism - Microvirga terrae
KEGG pathway mtez00780
Organism: Microvirga terrae (Prokaryotes > Bacteria > Alphaproteobacteria > Microvirga)
The steps and any description are KEGG's general ones. This genome's genes are matched to them by orthology.
Only part of this genome's gene assignments is listed here.
Class: Metabolism > Metabolism of cofactors and vitamins

Pimeloyl-ACP biosynthesis, BioC-BioH pathway, malonyl-ACP => pimeloyl-ACP (module M00572, partly present):
1. Malonyl-[acyl-carrier protein] => Malonyl-[acp] methyl ester. Reaction R09543.
2. Malonyl-[acp] methyl ester => 3-Ketoglutaryl-[acp] methyl ester. Malonyl-[acp] methyl ester + Malonyl-[acyl-carrier protein] <=> 3-Ketoglutaryl-[acp] methyl ester + CO2 + Acyl-carrier protein (R10115, EC 2.3.1.179, 2.3.1.41). Catalysed by 3-oxoacyl-[acyl-carrier-protein] synthase I: fabB (HPT29_000790); 3-oxoacyl-[acyl-carrier-protein] synthase II: HPT29_001665, HPT29_001670, fabF (HPT29_016035).
3. 3-Ketoglutaryl-[acp] methyl ester => 3-Hydroxyglutaryl-[acp] methyl ester. 3-Ketoglutaryl-[acp] methyl ester + NADPH + H+ <=> 3-Hydroxyglutaryl-[acp] methyl ester + NADP+ (R10116, EC 1.1.1.100). Catalysed by 3-oxoacyl-[acyl-carrier protein] reductase: HPT29_001675, HPT29_003445, HPT29_010375, fabG (HPT29_016045), HPT29_016185, HPT29_027790.
4. 3-Hydroxyglutaryl-[acp] methyl ester => Enoylglutaryl-[acp] methyl ester. 3-Hydroxyglutaryl-[acp] methyl ester <=> Enoylglutaryl-[acp] methyl ester + H2O (R10117, EC 4.2.1.59). Catalysed by 3-hydroxyacyl-[acyl-carrier-protein] dehydratase: HPT29_001660, fabZ (HPT29_012830).
5. Enoylglutaryl-[acp] methyl ester => Glutaryl-[acp] methyl ester. Enoylglutaryl-[acp] methyl ester + NADPH + H+ <=> Glutaryl-[acp] methyl ester + NADP+ (R10118, EC 1.3.1.10). Catalysed by enoyl-[acyl-carrier protein] reductase I: fabI (HPT29_000795), fabI (HPT29_014920), fabI (HPT29_018870).
6. Glutaryl-[acp] methyl ester => 3-Ketopimeloyl-[acp] methyl ester. Glutaryl-[acp] methyl ester + Malonyl-[acyl-carrier protein] <=> 3-Ketopimeloyl-[acp] methyl ester + CO2 + Acyl-carrier protein (R10119, EC 2.3.1.179, 2.3.1.41). Catalysed by 3-oxoacyl-[acyl-carrier-protein] synthase I: fabB; 3-oxoacyl-[acyl-carrier-protein] synthase II: HPT29_001665, HPT29_001670, fabF.
7. 3-Ketopimeloyl-[acp] methyl ester => 3-Hydroxypimeloyl-[acp] methyl ester. 3-Ketopimeloyl-[acp] methyl ester + NADPH + H+ <=> 3-Hydroxypimeloyl-[acp] methyl ester + NADP+ (R10120, EC 1.1.1.100). Catalysed by 3-oxoacyl-[acyl-carrier protein] reductase: HPT29_001675, HPT29_003445, HPT29_010375, fabG, HPT29_016185, HPT29_027790.
8. 3-Hydroxypimeloyl-[acp] methyl ester => Enoylpimeloyl-[acp] methyl ester. 3-Hydroxypimeloyl-[acp] methyl ester <=> Enoylpimeloyl-[acp] methyl ester + H2O (R10121, EC 4.2.1.59). Catalysed by 3-hydroxyacyl-[acyl-carrier-protein] dehydratase: HPT29_001660, fabZ.
9. Enoylpimeloyl-[acp] methyl ester => Pimeloyl-[acyl-carrier protein] methyl ester. Enoylpimeloyl-[acp] methyl ester + NADPH + H+ <=> Pimeloyl-[acyl-carrier protein] methyl ester + NADP+ (R10122, EC 1.3.1.10). Catalysed by enoyl-[acyl-carrier protein] reductase I: fabI.
10. Pimeloyl-[acyl-carrier protein] methyl ester => Pimeloyl-[acyl-carrier protein]. Reaction R09725.

Further reactions:
- Biotin => Biotinyl-5'-AMP. ATP + Biotin <=> Diphosphate + Biotinyl-5'-AMP (R01074, EC 6.3.4.15). Catalysed by BirA family transcriptional regulator, biotin operon repressor / biotin---[acetyl-CoA-carboxylase] ligase: HPT29_012735.
- Biotinyl-5'-AMP => Holo-[carboxylase]. Biotinyl-5'-AMP + Apo-[carboxylase] <=> AMP + Holo-[carboxylase] (R05145, EC 6.3.4.15). Catalysed by BirA family transcriptional regulator, biotin operon repressor / biotin---[acetyl-CoA-carboxylase] ligase: HPT29_012735.
